Molybdopterin biosynthesis in Paralcaligenes KSB-10

Genome GCF_021266465.1 (Betaproteobacteria); 10 of 12 orthologous groups present.

- ModA, ABC-type molybdate transport system, periplasmic component (COG0725): LSG25_RS03730 (WP_232743373.1, 231 aa), LSG25_RS07620 (WP_232744608.1, 242 aa)
- ModB, ABC-type molybdate transport system, permease component (COG4149): LSG25_RS07615 (WP_232744080.1, 230 aa)
- MoaA, GTP 3',8-cyclase MoaA (COG2896; EC 4.1.99.22): LSG25_RS11140 (WP_232741002.1, 366 aa)
- MoaC, Molybdenum cofactor biosynthesis enzyme MoaC (COG0315; EC 4.6.1.17): LSG25_RS11055 (WP_232740987.1, 165 aa)
- MoaE, Molybdopterin synthase catalytic subunit MoaE (COG0314; EC 2.8.1.12): LSG25_RS11065 (WP_232740989.1, 157 aa)
- MoaD, Molybdopterin synthase sulfur carrier subunit MoaD (COG1977; EC 2.8.1.12): LSG25_RS11060 (WP_232740988.1, 83 aa)
- MobA, Molybdopterin-guanine dinucleotide biosynthesis protein A (COG0746; EC 2.7.7.77): LSG25_RS11135 (WP_232741001.1, 206 aa)
- ThiF, Molybdopterin biosynthesis adenylyltransferase (COG0476; EC 2.7.7.80): LSG25_RS12410 (WP_232741239.1, 254 aa)
- MoeA, Molybdopterin Mo-transferase (COG0303; EC 2.10.1.1): LSG25_RS11075 (WP_232740991.1, 401 aa)
- MoaB, Molybdopterin adenylyltransferase MoaB/MogA (COG0521; EC 2.7.7.75): LSG25_RS10690 (WP_232740926.1, 213 aa), LSG25_RS11070 (WP_232740990.1, 173 aa)
Not found in this genome: ModC (COG4148), MobB (COG1763)
